tRNA modification in Sediminispirochaeta smaragdinae DSM 11293

Genome GCF_000143985.1 (Spirochaetota); 31 of 67 orthologous groups present.

- DusA, tRNA-dihydrouridine synthase (COG0042; EC 1.3.1.91): SPIRS_RS16095 (WP_049784674.1, 341 aa)
  (1) 5,6-dihydrouridine(20) in tRNA + NADP(+) = uridine(20) in tRNA + NADPH + H(+). (2) 5,6-dihydrouridine(20) in tRNA + NAD(+) = uridine(20) in tRNA + NADH + H(+)
- MiaA, tRNA A37 N6-isopentenylltransferase MiaA (COG0324; EC 2.5.1.75): SPIRS_RS11485 (WP_148224069.1, 299 aa)
  adenosine(37) in tRNA + dimethylallyl diphosphate = N(6)-dimethylallyladenosine(37) in tRNA + diphosphate
- MiaB, tRNA A37 methylthiotransferase MiaB (COG0621; EC 2.8.4.3): SPIRS_RS07645 (WP_013254107.1, 453 aa), SPIRS_RS12255 (WP_013255003.1, 440 aa), SPIRS_RS18945 (WP_013256303.1, 441 aa)
  N(6)-dimethylallyladenosine(37) in tRNA + (sulfur carrier)-SH + AH2 + 2 S-adenosyl-L-methionine = 2-methylsulfanyl-N(6)-dimethylallyladenosine(37) in tRNA + (sulfur carrier)-H + 5'-deoxyadenosine + L-methionine + A + S-adenosyl-L-homocysteine + 2 H(+)
- TsaB, tRNA A37 threonylcarbamoyladenosine modification protein TsaB (COG1214): SPIRS_RS13155 (WP_013255177.1, 225 aa)
- TsaC, tRNA A37 threonylcarbamoyladenosine synthetase subunit TsaC/SUA5/YrdC (COG0009; EC 2.7.7.87): SPIRS_RS09805 (WP_013254528.1, 191 aa)
  L-threonine + hydrogencarbonate + ATP = L-threonylcarbamoyladenylate + diphosphate + H2O
- TsaD, tRNA A37 threonylcarbamoyltransferase TsaD (COG0533; EC 2.3.1.234): SPIRS_RS09080 (WP_013254386.1, 337 aa)
  L-threonylcarbamoyladenylate + adenosine(37) in tRNA = N(6)-L-threonylcarbamoyladenosine(37) in tRNA + AMP + H(+)
- TsaE, tRNA A37 threonylcarbamoyladenosine biosynthesis protein TsaE (COG0802): SPIRS_RS13150 (WP_013255176.1, 142 aa)
- TrmB, tRNA G46 N7-methylase TrmB (COG0220; EC 2.1.1.33): SPIRS_RS12825 (WP_013255113.1, 225 aa)
  guanosine(46) in tRNA + S-adenosyl-L-methionine = N(7)-methylguanosine(46) in tRNA + S-adenosyl-L-homocysteine
- TrmD, tRNA G37 N-methylase TrmD (COG0336; EC 2.1.1.228): SPIRS_RS09495 (WP_013254465.1, 232 aa)
  guanosine(37) in tRNA + S-adenosyl-L-methionine = N(1)-methylguanosine(37) in tRNA + S-adenosyl-L-homocysteine + H(+)
- MnmA, tRNA U34 2-thiouridine synthase MnmA/TrmU, contains the PP-loop ATPase domain (COG0482; EC 2.8.1.13): SPIRS_RS04510 (WP_013253490.1, 360 aa)
  S-sulfanyl-L-cysteinyl-[protein] + uridine(34) in tRNA + AH2 + ATP = 2-thiouridine(34) in tRNA + L-cysteinyl-[protein] + A + AMP + diphosphate + H(+)
- MnmE, tRNA U34 5-carboxymethylaminomethyl modifying GTPase MnmE/TrmE (COG0486): SPIRS_RS19305 (WP_013256375.1, 456 aa)
- MnmG, tRNA U34 5-carboxymethylaminomethyl modifying enzyme MnmG/GidA (COG0445): SPIRS_RS19300 (WP_013256374.1, 619 aa)
- PcnB, tRNA nucleotidyltransferase/poly(A) polymerase (COG0617; EC 2.7.7.72): SPIRS_RS09565 (WP_013254480.1, 451 aa), SPIRS_RS09640 (WP_013254495.1, 393 aa)
  a tRNA precursor + 2 CTP + ATP = a tRNA with a 3' CCA end + 3 diphosphate
- QueA, S-adenosylmethionine:tRNA-ribosyltransferase-isomerase (queuine synthetase) (COG0809; EC 2.4.99.17): SPIRS_RS10200 (WP_013254604.1, 346 aa)
  7-aminomethyl-7-carbaguanosine(34) in tRNA + S-adenosyl-L-methionine = epoxyqueuosine(34) in tRNA + adenine + L-methionine + 2 H(+)
- QueG, Epoxyqueuosine reductase QueG (queuosine biosynthesis) (COG1600; EC 1.17.99.6): SPIRS_RS21190 (WP_013256744.1, 229 aa)
  epoxyqueuosine(34) in tRNA + AH2 = queuosine(34) in tRNA + A + H2O
- SpoU, tRNA G18 (ribose-2'-O)-methylase SpoU (COG0566; EC 2.1.1.34): SPIRS_RS01605 (WP_013252938.1, 289 aa), SPIRS_RS02620 (WP_013253126.1, 229 aa), SPIRS_RS16105 (WP_013255751.1, 252 aa)
  guanosine(18) in tRNA + S-adenosyl-L-methionine = 2'-O-methylguanosine(18) in tRNA + S-adenosyl-L-homocysteine + H(+)
- RluF, tRNA(Tyr)-35 pseudouridylate synthase RluF (COG1187): SPIRS_RS10380 (WP_013254640.1, 251 aa)
- Tgt, Queuine/archaeosine tRNA-ribosyltransferase (COG0343; EC 2.4.2.29): SPIRS_RS10295 (WP_013254623.1, 374 aa)
  7-aminomethyl-7-carbaguanine + guanosine(34) in tRNA = 7-aminomethyl-7-carbaguanosine(34) in tRNA + guanine
- TilS, tRNA(Ile)-lysidine synthase TilS/MesJ or tRNA-C32 2-thiocytidine synthase TtcA (COG0037; EC 6.3.4.19;EC 2.8.1.-): SPIRS_RS09195 (WP_013254406.1, 449 aa), SPIRS_RS11875 (WP_013254931.1, 264 aa)
  cytidine(34) in tRNA(Ile2) + L-lysine + ATP = lysidine(34) in tRNA(Ile2) + AMP + diphosphate + H(+)
- Trm4, tRNA-C34 or C48 C5-methylase Trm4/Trm9 (COG0144; EC:2.1.1.229;EC 2.1.1.-): SPIRS_RS12015 (WP_041866304.1, 261 aa)
  5-(carboxymethyl)uridine(34) in tRNA + S-adenosyl-L-methionine = 5-(2-methoxy-2-oxoethyl)uridine(34) in tRNA + S-adenosyl-L-homocysteine
- Trm7, tRNA-C32/G34 (ribose-2'-O)-methylase Trm7 (COG0293; EC 2.1.1.205): SPIRS_RS01500 (WP_245537664.1, 189 aa)
  cytidine(32)/guanosine(34) in tRNA + 2 S-adenosyl-L-methionine = 2'-O-methylcytidine(32)/2'-O-methylguanosine(34) in tRNA + 2 S-adenosyl-L-homocysteine + 2 H(+)
- TrmA, tRNA/tmRNA/rRNA uracil-C5-methylase, TrmA/RlmC/RlmD family (COG2265; EC 2.1.1.35;EC 2.1.1.189;EC 2.1.1.190): SPIRS_RS08310 (WP_245537734.1, 422 aa)
  uridine(54) in tRNA + S-adenosyl-L-methionine = 5-methyluridine(54) in tRNA + S-adenosyl-L-homocysteine + H(+); uridine(747) in 23S rRNA + S-adenosyl-L-methionine = 5-methyluridine(747) in 23S rRNA + S-adenosyl-L-homocysteine + H(+); uridine(1939) in 23S rRNA + S-adenosyl-L-methionine = 5-methyluridine(1939) in 23S rRNA + S-adenosyl-L-homocysteine + H(+)
- TrmJ, tRNA-C32,U32 (ribose-2'-O)-methylase TrmJ or a related methyltransferase (COG0565; EC 2.1.1.200): SPIRS_RS11615 (WP_013254882.1, 235 aa)
  (1) cytidine(32) in tRNA + S-adenosyl-L-methionine = 2'-O-methylcytidine(32) in tRNA + S-adenosyl-L-homocysteine + H(+). (2) uridine(32) in tRNA + S-adenosyl-L-methionine = 2'-O-methyluridine(32) in tRNA + S-adenosyl-L-homocysteine + H(+)
- CmoM, tRNA-U34 5-carboxymethoxyuridine methylase CmoM (COG2227; EC:2.1.1.-): SPIRS_RS05045 (WP_013253597.1, 216 aa), SPIRS_RS06300 (WP_013253843.1, 198 aa), SPIRS_RS07790 (WP_013254130.1, 282 aa), SPIRS_RS12170 (WP_148224179.1, 194 aa), SPIRS_RS14800 (WP_013255492.1, 618 aa)
- TapT, tRNA-U47 aminocarboxypropyltransferase TapT (COG1187; EC:2.5.1.25): SPIRS_RS10380 (WP_013254640.1, 251 aa)
  a uridine in tRNA + S-adenosyl-L-methionine = a 3-[(3S)-3-amino-3-carboxypropyl]uridine in tRNA + S-methyl-5'-thioadenosine + H(+)
- TrmL, tRNA(Leu) C34 or U34 (ribose-2'-O)-methylase TrmL, contains SPOUT domain (COG0219; EC 2.1.1.207): SPIRS_RS14655 (WP_171814810.1, 160 aa)
  (1) cytidine(34) in tRNA + S-adenosyl-L-methionine = 2'-O-methylcytidine(34) in tRNA + S-adenosyl-L-homocysteine + H(+). (2) 5-carboxymethylaminomethyluridine(34) in tRNA(Leu) + S-adenosyl-L-methionine = 5-carboxymethylaminomethyl-2'-O-methyluridine(34) in tRNA(Leu) + S-adenosyl-L-homocysteine + H(+)
- TrmO, tRNA (Thr-GGU) A37 N6-methylase (COG1720; EC 2.1.1.-): SPIRS_RS21230 (WP_013256752.1, 155 aa)
- TrmR, tRNA 5-hydroxyU34 O-methylase TrmR/YrrM (COG4122; EC 2.1.1.-): SPIRS_RS04595 (WP_013253507.1, 209 aa), SPIRS_RS19310 (WP_013256376.1, 361 aa)
- Trm14, tRNA-G6 N2-methylase Trm14 (COG0116; EC 2.1.1.256): SPIRS_RS02700 (WP_013253142.1, 413 aa), SPIRS_RS02970 (WP_013253195.1, 714 aa)
  guanosine(6) in tRNA + S-adenosyl-L-methionine = N(2)-methylguanosine(6) in tRNA + S-adenosyl-L-homocysteine + H(+)
- TruA, tRNA-U38,U39,U40 pseudouridine synthase TruA (COG0101; EC 5.4.99.12): SPIRS_RS08345 (WP_013254242.1, 247 aa)
  uridine(38/39/40) in tRNA = pseudouridine(38/39/40) in tRNA
- TruB, tRNA-U55 pseudouridine synthase TruB (COG0130; EC 5.4.99.25): SPIRS_RS10260 (WP_013254616.1, 299 aa)
  uridine(55) in tRNA = pseudouridine(55) in tRNA
Not found in this genome: MiaE (COG4445), TcdA (COG1179), Bud32 (COG3642), Pcc1 (COG2892), Trm11 (COG1041), MnmC (COG4121), QueC (COG0603), QueD (COG0720), QueE (COG0602), QueFC (COG0780), CCA1 (COG1746), Cgi121 (COG1617), Gcd14 (COG2519), Pus10 (COG1258), SEN2 (COG1676), SelU (COG2603), TadA (COG0590), Tan1 (COG1818), Thg1 (COG4021), TiaS (COG1571), TmcA (COG1444), TmcAL (COG1323), Trl1 (COG5324), Trm5 (COG2520), TrmFO (COG1206), Dcm (COG0270), CmoB (COG0500), TrmK (COG2384), TrmN6 (COG4123), TrmY (COG1901), Trm1 (COG1867), Trm10 (COG2419), TruD (COG0585), Tyw1 (COG0731), Tyw3 (COG1590),  (COG2117)
